MapMan bin: Enzyme classification > EC_4 lyases > EC_4.4 carbon-sulfur lyase
Species: Setaria italica
Database: MapMan bin assignment (PLAZA 5.0)
Identifier: 50.4.4
Parent bin: Enzyme classification > EC_4 lyases

Genes assigned to this bin (1):
- Seita.4G020300
